EIF5A hypusination in Nadsonia fulvescens var. elongata DSM 6958

Class: Protein modification. Proteins placed by automatic annotation (unreviewed entries).

Member: deoxyhypusine monooxygenase (EC 1.14.99.29). Genes: LIA1 (NADFUDRAFT_81929, A0A1E3PRI6)
  [eIF5A protein]-deoxyhypusine + AH2 + O2 = [eIF5A protein]-hypusine + A + H2O [RHEA:14101]
